Cellular respiration > tricarboxylic acid cycle > fumarase
Brassica rapa, MapMan bin assignment (PLAZA 5.0)

Identifier: 2.3.7
Parent bin: Cellular respiration > tricarboxylic acid cycle

Genes assigned to this bin (1):
- BraA01t04618Z
